Flp/Tad pili in Capsulimonas corticalis AX-7

Genome GCF_003574315.2 (Other_Bacteria); 9 of 12 orthologous groups present.

- CpaB, Flp/Tad pilus assembly protein CpaB/RcpC (COG3745): D5261_RS24595 (WP_119319488.1, 334 aa)
- CpaC, Flp/Tad pilus assembly secretin CpaC/RcpA (COG4964): D5261_RS24600 (WP_125205783.1, 672 aa)
- CpaE, Flp/Tad pilus assembly ATPase CpaE/TadZ, contains N-terminal REC/TadZ_N domain (COG4963): D5261_RS24605 (WP_119319486.1, 416 aa)
- CpaF, Flp/Tad pilus assembly ATPase CpaF/TadA (COG4962): D5261_RS24610 (WP_218025482.1, 509 aa)
- Flp, Flp/Tad pilus pilin protein Flp (COG3847): D5261_RS24565 (WP_119319494.1, 61 aa), D5261_RS24570 (WP_119319493.1, 60 aa)
- TadB, Flp/Tad pilus assembly platform protein TadB (COG4965): D5261_RS24615 (WP_119319485.1, 330 aa)
- TadC, Flp/Tad pilus assembly platform protein TadC (COG2064): D5261_RS24620 (WP_301002208.1, 280 aa)
- TadD, Flp/Tad pilus assembly pilotin TadD, contains TPR repeats (COG5010): D5261_RS07185 (WP_165864683.1, 1157 aa), D5261_RS10135 (WP_119323764.1, 418 aa), D5261_RS10140 (WP_119323763.1, 398 aa), D5261_RS16170 (WP_119324324.1, 458 aa), D5261_RS17400 (WP_119322333.1, 116 aa), D5261_RS18475 (WP_125206180.1, 1275 aa), D5261_RS18935 (WP_119323252.1, 260 aa), D5261_RS22895 (WP_165864666.1, 701 aa), D5261_RS30250 (WP_119322743.1, 195 aa), D5261_RS31820 (WP_119321793.1, 831 aa)
- TadE, Flp/Tad pilus assembly protein TadE/TadG (TadG includes C-terminal von Willebrand factor A (vWFA) domain) (COG4961): D5261_RS24580 (WP_119319491.1, 176 aa), D5261_RS29875 (WP_165864377.1, 160 aa)
Not found in this genome: CpaA (COG4960), RcpB (COG6008), TadF (COG6007)
